Receptor: Gp210
Organism: Drosophila melanogaster
Protein name: Nuclear pore membrane glycoprotein 210

Ligands in cell-cell communication lists:
- BthD (Selenoprotein BthD): listed by FlyPhoneDB2; other; low rank; prediction
- CG42780: listed by FlyPhoneDB2; other; low rank; prediction